Pentose phosphate pathway in Secundilactobacillus kimchicus JCM 15530

Class: Carbohydrate degradation. Proteins placed by automatic annotation (unreviewed entries).

Sub-pathway: D-ribose 5-phosphate from D-ribulose 5-phosphate (non-oxidative stage)
Step 1 of 1: ribose-5-phosphate isomerase (EC 5.3.1.6). Genes: rpiA (FC96_GL002411, A0A0R1HL73)
  aldehydo-D-ribose 5-phosphate = D-ribulose 5-phosphate [RHEA:14657]

Sub-pathway: D-ribulose 5-phosphate from D-glucose 6-phosphate (oxidative stage)
Step 1 of 3: glucose-6-phosphate dehydrogenase (NADP(+)) (EC 1.1.1.49); glucose-6-phosphate dehydrogenase [NAD(P)(+)] (EC 1.1.1.363). Genes: zwf (FC96_GL000885, A0A0R1HK52)
  D-glucose 6-phosphate + NADP(+) = 6-phospho-D-glucono-1,5-lactone + NADPH + H(+) [RHEA:15841]
Step 3 of 3: phosphogluconate dehydrogenase (NADP(+)-dependent, decarboxylating) (EC 1.1.1.44). Genes: FC96_GL000891 (A0A0R1HU21)
  6-phospho-D-gluconate + NADP(+) = D-ribulose 5-phosphate + CO2 + NADPH [RHEA:10116]
